Lysine degradation I

Organism: Coffea canephora
Source: Plant Reactome R-CCN-1119446; GO: L-lysine catabolic process (GO:0019477)

Inferred computationally, by protein orthology, from the curated rice pathway; names of forms and residue numbers follow that pathway's proteins.

Part of: Amino acid catabolism

Steps:

(1) Lysine decarboxylase
Inputs: L-Lys
Outputs: CO2 + cadaverine
Takes place in: cytosol
Enzyme or catalyst: GSCOC_T00041277001, lysine decarboxylase activity (EC 4.1.1.18)
Where:
  L-Lys = L-lysinium(1+)

Members (1): GSCOC_T00041277001